Riboflavin biosynthesis in Marinomonas fungiae

Class: Cofactor biosynthesis. Proteins placed by automatic annotation (unreviewed entries).

Sub-pathway: 2-hydroxy-3-oxobutyl phosphate from D-ribulose 5-phosphate
Step 1 of 1: 3,4-dihydroxy-2-butanone-4-phosphate synthase (EC 4.1.99.12). Genes: ribB (Ga0061065_11641, A0A0K6ISE8)
  D-ribulose 5-phosphate = (2S)-2-hydroxy-3-oxobutyl phosphate + formate + H(+) [RHEA:18457]

Sub-pathway: 5-amino-6-(D-ribitylamino)uracil from GTP
Step 1 of 4: GTP cyclohydrolase II (EC 3.5.4.25). Genes: ribA (Ga0061065_103231, A0A0K6IJU2)
  GTP + 4 H2O = 2,5-diamino-6-hydroxy-4-(5-phosphoribosylamino)-pyrimidine + formate + 2 phosphate + 3 H(+) [RHEA:23704]
Step 2 of 4: diaminohydroxyphosphoribosylaminopyrimidine deaminase (EC 3.5.4.26); 5-amino-6-(5-phosphoribosylamino)uracil reductase (EC 1.1.1.193). Genes: Ga0061065_11639 (A0A0K6IT51)
  2,5-diamino-6-hydroxy-4-(5-phosphoribosylamino)-pyrimidine + H2O + H(+) = 5-amino-6-(5-phospho-D-ribosylamino)uracil + NH4(+) [RHEA:21868]
  5-amino-6-(5-phospho-D-ribitylamino)uracil + NADP(+) = 5-amino-6-(5-phospho-D-ribosylamino)uracil + NADPH + H(+) [RHEA:17845]

Sub-pathway: riboflavin from 2-hydroxy-3-oxobutyl phosphate and 5-amino-6-(D-ribitylamino)uracil
Step 1 of 2: 6,7-dimethyl-8-ribityllumazine synthase (EC 2.5.1.78). Genes: ribH (Ga0061065_101484, A0A0K6IHT5), ribH (Ga0061065_11642, A0A0K6IT55)
  (2S)-2-hydroxy-3-oxobutyl phosphate + 5-amino-6-(D-ribitylamino)uracil = 6,7-dimethyl-8-(1-D-ribityl)lumazine + phosphate + 2 H2O + H(+) [RHEA:26152]
